A KEGG organism pathway
Organism: Haliangium ochraceum (Prokaryotes > Bacteria > Myxococcota > Haliangium)
Projected from a reference pathway through KEGG orthologs, so not all of it need apply to this organism.

[Reaction sequence 1 (genes listed for only part of it)]
1) Acetyl-CoA <=> Acetoacetyl-CoA. 2 Acetyl-CoA <=> CoA + Acetoacetyl-CoA (R00238, EC 2.3.1.9). Catalysed by acetyl-CoA C-acetyltransferase: Hoch_1657, Hoch_3781, Hoch_4631.
2) Acetoacetyl-CoA + Acetyl-CoA => (S)-3-Hydroxy-3-methylglutaryl-CoA. (S)-3-Hydroxy-3-methylglutaryl-CoA + CoA <=> Acetyl-CoA + H2O + Acetoacetyl-CoA (R01978, EC 2.3.3.10). Catalysed by hydroxymethylglutaryl-CoA synthase: Hoch_1179, Hoch_4396.
3) (S)-3-Hydroxy-3-methylglutaryl-CoA => Acetoacetate + Acetyl-CoA. (S)-3-Hydroxy-3-methylglutaryl-CoA <=> Acetyl-CoA + Acetoacetate (R01360, EC 4.1.3.4). Catalysed by hydroxymethylglutaryl-CoA lyase: Hoch_3592.
4) Acetoacetate <=> (R)-3-Hydroxybutanoate. Reaction R01361. No gene is listed for this step.
5) From the product of step 3: Acetoacetate => Acetone. Reaction R01366. No gene is listed for this step.

[Reaction sequence 2 (genes listed for only part of it)]
1) L-Glutamate => 4-Aminobutanoate. L-Glutamate <=> 4-Aminobutanoate + CO2 (R00261, EC 4.1.1.15). Catalysed by glutamate decarboxylase: Hoch_6749.
2) 4-Aminobutanoate <=> Succinate semialdehyde. 4-Aminobutanoate + 2-Oxoglutarate <=> Succinate semialdehyde + L-Glutamate (R01648, EC 2.6.1.19). Catalysed by 4-aminobutyrate aminotransferase / (S)-3-amino-2-methylpropionate transaminase / 5-aminovalerate transaminase: Hoch_0564.
3) Succinate semialdehyde => Succinate. Reaction R00713 or R00714. No gene is listed for this step.

[Further reactions]
  Acetoacetate <=> Acetoacetyl-CoA. Succinyl-CoA + Acetoacetate <=> Succinate + Acetoacetyl-CoA (R00410, EC 2.8.3.5). Catalysed by 3-oxoacid CoA-transferase subunit A: Hoch_4553; 3-oxoacid CoA-transferase subunit B: Hoch_4552.
  Acetoacetate => Acetoacetyl-CoA. ATP + Acetoacetate + CoA <=> AMP + Diphosphate + Acetoacetyl-CoA (R01357, EC 6.2.1.16). Catalysed by acetoacetyl-CoA synthetase: Hoch_3889.
  Succinate <=> Fumarate. Quinone + Succinate <=> Hydroquinone + Fumarate (R02164, EC 1.3.5.1). Catalysed by succinate dehydrogenase flavoprotein subunit: Hoch_5880; succinate dehydrogenase iron-sulfur subunit: Hoch_5879; succinate dehydrogenase cytochrome b subunit: Hoch_5881.
  Pyruvate => (S)-2-Acetolactate. (S)-2-Acetolactate + CO2 <=> 2 Pyruvate (R00226, EC 2.2.1.6). Catalysed by acetolactate synthase I/II/III large subunit: Hoch_5290.
  Pyruvate => Acetyl-CoA. 2 Reduced ferredoxin + Acetyl-CoA + CO2 + 2 H+ <=> 2 Oxidized ferredoxin + Pyruvate + CoA (R01196, EC 1.2.7.11). Catalysed by 2-oxoglutarate/2-oxoacid ferredoxin oxidoreductase subunit alpha: Hoch_0072; 2-oxoglutarate/2-oxoacid ferredoxin oxidoreductase subunit beta: Hoch_0071.
  Butanoyl-CoA => Crotonoyl-CoA. Butanoyl-CoA + FAD <=> FADH2 + Crotonoyl-CoA (R01175, EC 1.3.8.1). Catalysed by butyryl-CoA dehydrogenase: Hoch_3778.
  Crotonoyl-CoA <=> (S)-3-Hydroxybutanoyl-CoA. (S)-3-Hydroxybutanoyl-CoA <=> Crotonoyl-CoA + H2O (R03026, EC 4.2.1.150, 4.2.1.17). Catalysed by short-chain-enoyl-CoA hydratase: Hoch_3779, Hoch_5191; 3-hydroxyacyl-CoA dehydrogenase / enoyl-CoA hydratase / 3-hydroxybutyryl-CoA epimerase: Hoch_1658, Hoch_3456; 3-hydroxyacyl-CoA dehydrogenase / enoyl-CoA hydratase / 3-hydroxybutyryl-CoA epimerase / enoyl-CoA isomerase: Hoch_1660.
  (S)-3-Hydroxybutanoyl-CoA <=> Acetoacetyl-CoA. (S)-3-Hydroxybutanoyl-CoA + NAD+ <=> Acetoacetyl-CoA + NADH + H+ (R01975, EC 1.1.1.35). Catalysed by 3-hydroxyacyl-CoA dehydrogenase / enoyl-CoA hydratase / 3-hydroxybutyryl-CoA epimerase: Hoch_1658, Hoch_3456; 3-hydroxyacyl-CoA dehydrogenase / enoyl-CoA hydratase / 3-hydroxybutyryl-CoA epimerase / enoyl-CoA isomerase: Hoch_1660; 3-hydroxyacyl-CoA dehydrogenase: Hoch_2339, Hoch_6697.
  (S)-3-Hydroxybutanoyl-CoA <=> Acetoacetyl-CoA. (S)-3-Hydroxybutanoyl-CoA + NADP+ <=> Acetoacetyl-CoA + NADPH + H+ (R01976, EC 1.1.1.157). Catalysed by 3-hydroxybutyryl-CoA dehydrogenase: Hoch_1177, Hoch_2950, Hoch_3320, Hoch_3780.
  (S)-3-Hydroxybutanoyl-CoA <=> (R)-3-Hydroxybutanoyl-CoA (R03276, EC 5.1.2.3). Catalysed by 3-hydroxyacyl-CoA dehydrogenase / enoyl-CoA hydratase / 3-hydroxybutyryl-CoA epimerase: Hoch_1658, Hoch_3456; 3-hydroxyacyl-CoA dehydrogenase / enoyl-CoA hydratase / 3-hydroxybutyryl-CoA epimerase / enoyl-CoA isomerase: Hoch_1660.
  Poly-beta-hydroxybutyrate <=> (R)-3-((R)-3-Hydroxybutanoyloxy)butanoate. Poly-beta-hydroxybutyrate + H2O <=> Poly[(R)-3-hydroxybutanoate]x + (R)-3-((R)-3-Hydroxybutanoyloxy)butanoate (R05118, EC 3.1.1.75). Catalysed by poly(3-hydroxybutyrate) depolymerase: Hoch_2410.

Name of this pathway: Butanoate metabolism - Haliangium ochraceum
KEGG pathway hoh00650
Class: Metabolism > Carbohydrate metabolism
